T cell receptor signaling pathway - Pongo abelii (Sumatran orangutan)
KEGG pathway pon04660
Organism: Pongo abelii (Sumatran orangutan) (Eukaryotes > Animals > Mammals > Primates)
The steps and any description are KEGG's general ones. This genome's genes are matched to them by orthology.
Class: Organismal Systems > Immune system

[Interactions and regulation (reference wiring, genes placed by orthology)]
  PTPRC activates LCK and FYN by dephosphorylation.
  FYN activates LCK and ZAP70 by phosphorylation.
  LCK activates ZAP70 by phosphorylation.
  ZAP70 binds CD247 and DLG1.
  ZAP70 activates MAPK12 group (MAPK12, MAPK11, MAPK14, MAPK13), LAT and LCP2 by phosphorylation.
  CD247 binds FYN (phosphorylation).
  DLG1 binds MAPK12 group.
  MAPK12 group indirectly activates NFATC2/NFATC1/NFATC3.
  NFATC2/NFATC1/NFATC3 induces expression of IL2, IL4, IL5, IL10, IFNG, CSF2, TNF and CDK4.
  LAT binds GRAP2.
  GRAP2 binds LCP2.
  CD4/CD8A/CD8B binds LCK.
  CD3E binds FYN (phosphorylation).
  CBLB inhibits LCK and FYN by ubiquitination.
  CBLB inhibits ZAP70 by ubiquitination.
  NCK1/NCK2 binds LCP2.
  NCK1/NCK2 activates PAK1 group (PAK1, PAK2, PAK3, PAK4, PAK5, PAK6, 100453746 [PAK2]) by phosphorylation.
  GRB2 binds LAT.
  GRB2 activates SOS2/SOS1.
  SOS2/SOS1 activates RASGRP1.
  RASGRP1 activates HRAS/KRAS/NRAS.
  HRAS/KRAS/NRAS acts indirectly on FOS/JUN.
  HRAS/KRAS/NRAS activates RAF1.
  RAF1 activates MAP2K1/MAP2K2 by phosphorylation.
  MAP2K1/MAP2K2 activates MAPK1/MAPK3 by phosphorylation.
  MAPK1/MAPK3 activates FOS/JUN by phosphorylation.
  FOS/JUN induces expression of IL2, IL4, IL5, IL10, IFNG, CSF2, TNF and CDK4.
  ITK/TEC binds LCP2.
  ITK/TEC activates VAV2/VAV3/VAV1 and PLCG1 by phosphorylation.
  VAV2/VAV3/VAV1 binds LCP2.
  VAV2/VAV3/VAV1 activates CDC42/RHOA.
  PLCG1 binds LCP2 and LAT.
  PLCG1 is linked to PRKCQ and RASGRP1 via Diacylglycerol.
  PLCG1 activates D-myo-Inositol 1,4,5-trisphosphate.
  PRKCQ activates MAP3K7.
  PRKCQ activates CARD11 by phosphorylation.
  MAP3K7 activates IKBKB by phosphorylation.
  IKBKB phosphorylates NFKBIB/NFKBIA/NFKBIE.
  NFKBIB/NFKBIA/NFKBIE dissociates from NFKB1/RELA.
  NFKB1/RELA induces expression of IL2, IL4, IL5, IL10, IFNG, CSF2, TNF and CDK4.
  Calcium cation activates PPP3CA group (PPP3CA, PPP3CB, PPP3CC, PPP3R2, PPP3R1).
  PPP3CA group activates NFATC2/NFATC1/NFATC3 by dephosphorylation.
  PTPN6/PTPN11/100938377 [PTPN11] binds PDCD1 and CTLA4.
  PTPN6/PTPN11/100938377 [PTPN11] inhibits ZAP70, CD247 and PIK3CB group (PIK3CB, PIK3CG, PIK3CA, PIK3CD, PIK3R1, PIK3R3, PIK3R2, PIK3R5) by dephosphorylation.
  PDCD1 activates PPP2CB group (PPP2CB, PPP2CA, PPP2R1A, PPP2R1B, PPP2R2B, PPP2R2D, PPP2R2A, PPP2R2C, PPP2R3B, PPP2R3A, PPP2R3C, PPP2R5C, PPP2R5D, PPP2R5B, PPP2R5A, PPP2R5E, 129053148 [PPP2R3], 103890173 [PPP2R5]).
  PPP2CB group inhibits AKT1/AKT3/AKT2 by dephosphorylation.
  AKT1/AKT3/AKT2 inhibits GSK3B by phosphorylation.
  AKT1/AKT3/AKT2 activates MAP3K8 by phosphorylation.
  MAP3K8 activates MAP3K14 by phosphorylation.
  MAP3K14 activates the complex of IKBKB + IKBKG + CHUK by phosphorylation.
  GSK3B inhibits NFATC2/NFATC1/NFATC3 by phosphorylation.
  PIK3CB group is linked to AKT1/AKT3/AKT2 via Phosphatidylinositol-3,4,5-trisphosphate.
  PIK3CB group is linked to PDPK1/112129400 [PDPK1] (relation type not given).
  PDPK1/112129400 [PDPK1] activates AKT1/AKT3/AKT2 by phosphorylation.
  BCL10 binds MAP3K7.
  The complex of MALT1 + BCL10 + CARD11 activates IKBKG by ubiquitination.
  MAP2K7 activates MAP3K7 and MAPK10/MAPK8/MAPK9 by phosphorylation.
  MAPK10/MAPK8/MAPK9 activates FOS/JUN by phosphorylation.
  ICOS activates CD40LG and PIK3CB group.
  CD28 activates GRB2 and PIK3CB group.

[Genes]
  PIK3CB (100432846): phosphatidylinositol 4,5-bisphosphate 3-kinase catalytic subunit beta isoform isoform X1 [K00922; EC 2.7.1.153]
  PIK3CG (100453085): phosphatidylinositol 4,5-bisphosphate 3-kinase catalytic subunit gamma isoform [K00922; EC 2.7.1.153]
  PIK3CA (100453779): phosphatidylinositol 4,5-bisphosphate 3-kinase catalytic subunit alpha isoform [K00922; EC 2.7.1.153]
  PIK3CD (103889133): phosphatidylinositol 4,5-bisphosphate 3-kinase catalytic subunit delta isoform isoform X1 [K00922; EC 2.7.1.153]
  PLCG1 (100450941): 1-phosphatidylinositol 4,5-bisphosphate phosphodiesterase gamma-1 isoform X3 [K01116; EC 3.1.4.11]
  CDK4 (100443314): cyclin-dependent kinase 4 [K02089; EC 2.7.11.22]
  NFKB1 (100461595): nuclear factor NF-kappa-B p105 subunit isoform X3 [K02580]
  NFKBIB (100454648): NF-kappa-B inhibitor beta isoform X1 [K02581]
  PIK3R1 (100173589): phosphatidylinositol 3-kinase regulatory subunit alpha [K02649]
  PIK3R3 (100174298): phosphatidylinositol 3-kinase regulatory subunit gamma [K02649]
  PIK3R2 (100437617): phosphatidylinositol 3-kinase regulatory subunit beta [K02649]
  PIK3R5 (100455593): phosphoinositide 3-kinase regulatory subunit 5 isoform X3 [K02649]
  HRAS (100459427): GTPase HRas isoform X1 [K02833]
  GSK3B (100447772): glycogen synthase kinase-3 beta isoform X1 [K03083; EC 2.7.11.26]
  SOS2 (100434331): son of sevenless homolog 2 isoform X1 [K03099]
  SOS1 (100458733): son of sevenless homolog 1 isoform X1 [K03099]
  TNF (100447558): tumor necrosis factor [K03156]
  CD40LG (100434130): CD40 ligand isoform X1 [K03161]
  PPP2R1A (100173260): serine/threonine-protein phosphatase 2A 65 kDa regulatory subunit A alpha isoform [K03456]
  PPP2R1B (100437928): serine/threonine-protein phosphatase 2A 65 kDa regulatory subunit A beta isoform isoform X2 [K03456]
  PPP3CA (100174530): protein phosphatase 3 catalytic subunit alpha [K04348; EC 3.1.3.16]
  PPP3CB (100436675): serine/threonine-protein phosphatase 2B catalytic subunit beta isoform isoform X9 [K04348; EC 3.1.3.16]
  PPP3CC (100455542): serine/threonine-protein phosphatase 2B catalytic subunit gamma isoform isoform X1 [K04348; EC 3.1.3.16]
  RASGRP1 (100451529): RAS guanyl-releasing protein 1 isoform X1 [K04350]
  PPP2R2B (100174027): serine/threonine-protein phosphatase 2A 55 kDa regulatory subunit B beta isoform [K04354]
  PPP2R2D (100436819): serine/threonine-protein phosphatase 2A 55 kDa regulatory subunit B delta isoform isoform X1 [K04354]
  PPP2R2A (100443527): serine/threonine-protein phosphatase 2A 55 kDa regulatory subunit B alpha isoform isoform X1 [K04354]
  PPP2R2C (100462193): protein phosphatase 2, regulatory subunit B, gamma isoform X1 [K04354]
  GRB2 (100173972): growth factor receptor-bound protein 2 [K04364]
  RAF1 (100173732): RAF proto-oncogene serine/threonine-protein kinase [K04366; EC 2.7.11.1]
  MAP2K1 (100446021): dual specificity mitogen-activated protein kinase kinase 1 [K04368; EC 2.7.12.2]
  MAP2K2 (100450988): dual specificity mitogen-activated protein kinase kinase 2 isoform X1 [K04369; EC 2.7.12.2]
  MAPK1 (100169740): mitogen-activated protein kinase 1 [K04371; EC 2.7.11.24]
  MAPK3 (100431824): mitogen-activated protein kinase 3 [K04371; EC 2.7.11.24]
  FOS (100462290): protein c-Fos [K04379]
  PPP2CB (100437405): serine/threonine-protein phosphatase 2A catalytic subunit beta isoform isoform X1 [K04382; EC 3.1.3.16]
  PPP2CA (100461606): serine/threonine-protein phosphatase 2A catalytic subunit alpha isoform [K04382; EC 3.1.3.16]
  CDC42 (100438199): cell division control protein 42 homolog isoform X1 [K04393]
  PAK1 (100449316): serine/threonine-protein kinase PAK 1 [K04409; EC 2.7.11.1]
  PAK2 (100439815): serine/threonine-protein kinase PAK 2 isoform X1 [K04410; EC 2.7.11.1]
  100453746: p21-activated kinase 2 [K04410; EC 2.7.11.1]
  MAP3K8 (103889401): mitogen-activated protein kinase kinase kinase 8 [K04415; EC 2.7.11.25]
  MAP3K7 (100171454): mitogen-activated protein kinase kinase kinase 7 [K04427; EC 2.7.11.25]
  MAP2K7 (100431600): dual specificity mitogen-activated protein kinase kinase 7 isoform X3 [K04431; EC 2.7.12.2]
  MAPK10 (100174482): mitogen-activated protein kinase 10 [K04440; EC 2.7.11.24]
  MAPK8 (100437424): mitogen-activated protein kinase 8 isoform X1 [K04440; EC 2.7.11.24]
  MAPK9 (100459133): mitogen-activated protein kinase 9 isoform X1 [K04440; EC 2.7.11.24]
  MAPK12 (100437263): mitogen-activated protein kinase 12 isoform X2 [K04441; EC 2.7.11.24]
  MAPK11 (100438358): mitogen-activated protein kinase 11 isoform X1 [K04441; EC 2.7.11.24]
  MAPK14 (100449269): mitogen-activated protein kinase 14 isoform X1 [K04441; EC 2.7.11.24]
  MAPK13 (100449853): mitogen-activated protein kinase 13 isoform X1 [K04441; EC 2.7.11.24]
  NFATC1 (100436209): nuclear factor of activated T-cells, cytoplasmic 1 isoform X1 [K04446]
  JUN (100450292): transcription factor Jun [K04448]
  AKT1 (100442100): RAC-alpha serine/threonine-protein kinase isoform X2 [K04456; EC 2.7.11.1]
  AKT3 (100448114): RAC-gamma serine/threonine-protein kinase isoform X1 [K04456; EC 2.7.11.1]
  AKT2 (100454279): RAC-beta serine/threonine-protein kinase isoform X3 [K04456; EC 2.7.11.1]
  MAP3K14 (100436201): mitogen-activated protein kinase kinase kinase 14 [K04466; EC 2.7.11.25]
  CHUK (100174735): inhibitor of nuclear factor kappa-B kinase subunit alpha [K04467; EC 2.7.11.10]
  RHOA (100171605): transforming protein RhoA [K04513]
  IFNG (100444043): interferon gamma [K04687]
  NFKBIA (100459445): NF-kappa-B inhibitor alpha [K04734]
  RELA (100456049): transcription factor p65 isoform X1 [K04735]
  CSF2 (100447424): granulocyte-macrophage colony-stimulating factor [K05427]
  IL5 (100450694): interleukin-5 [K05428]
  IL2 (100455248): interleukin-2 [K05429]
  IL4 (100451705): interleukin-4 isoform X1 [K05430]
  IL10 (100446386): interleukin-10 [K05443]
  PTPN6 (100448471): tyrosine-protein phosphatase non-receptor type 6 [K05697; EC 3.1.3.48]
  FYN (100439712): tyrosine-protein kinase Fyn isoform X1 [K05703; EC 2.7.10.2]
  VAV2 (100171723): guanine nucleotide exchange factor VAV2 [K05730]
  VAV3 (100442703): guanine nucleotide exchange factor VAV3 isoform X3 [K05730]
  VAV1 (100447155): proto-oncogene vav [K05730]
  PAK3 (100294571): serine/threonine-protein kinase PAK 3 [K05733; EC 2.7.11.1]
  PAK4 (100457556): serine/threonine-protein kinase PAK 4 [K05734; EC 2.7.11.1]
  PAK6 (100172971): serine/threonine-protein kinase PAK 6 [K05735; EC 2.7.11.1]
  PAK5 (100174593): serine/threonine-protein kinase PAK 5 [K05736; EC 2.7.11.1]
  LCK (100436326): LOW QUALITY PROTEIN: tyrosine-protein kinase Lck [K05856; EC 2.7.10.2]
  NFKBIE (100446325): LOW QUALITY PROTEIN: NF-kappa-B inhibitor epsilon [K05872]
  PPP3R2 (100461146): calcineurin subunit B type 2 [K06268]
  PPP3R1 (103889825): calcineurin subunit B type 1 [K06268]
  PDPK1 (100452403): 3-phosphoinositide-dependent protein kinase 1 isoform X1 [K06276; EC 2.7.11.1]
  112129400: LOW QUALITY PROTEIN: putative 3-phosphoinositide-dependent protein kinase 2 [K06276; EC 2.7.11.1]
  CD3D (100440740): T-cell surface glycoprotein CD3 delta chain isoform X2 [K06450]
  CD3E (100440004): T-cell surface glycoprotein CD3 epsilon chain [K06451]
  CD3G (100440370): T-cell surface glycoprotein CD3 gamma chain isoform X1 [K06452]
  CD247 (100458470): T-cell surface glycoprotein CD3 zeta chain isoform X1 [K06453]
  CD4 (100452381): T-cell surface glycoprotein CD4 isoform X3 [K06454]
  CD8A (100454128): T-cell surface glycoprotein CD8 alpha chain [K06458]
  CD8B (100451669): T-cell surface glycoprotein CD8 beta chain isoform X2 [K06459]
  CD28 (100450920): T-cell-specific surface glycoprotein CD28 isoform X2 [K06470]
  PTPRC (100446144): receptor-type tyrosine-protein phosphatase C isoform X1 [K06478; EC 3.1.3.48]
  CTLA4 (100449582): cytotoxic T-lymphocyte protein 4 isoform X1 [K06538]
  ICOS (100450190): inducible T-cell costimulator [K06713]
  PDCD1 (100462318): programmed cell death protein 1 [K06744]
  IKBKB (100440586): inhibitor of nuclear factor kappa-B kinase subunit beta isoform X5 [K07209; EC 2.7.11.10]
  IKBKG (100449496): NF-kappa-B essential modulator isoform X1 [K07210]
  PTPN11 (100440983): tyrosine-protein phosphatase non-receptor type 11 isoform X1 [K07293; EC 3.1.3.48]
  100938377: tyrosine-protein phosphatase non-receptor type 11 [K07293; EC 3.1.3.48]
  ZAP70 (100451782): tyrosine-protein kinase ZAP-70 isoform X1 [K07360; EC 2.7.10.2]
  LCP2 (100456827): lymphocyte cytosolic protein 2 [K07361]
  LAT (100453027): LOW QUALITY PROTEIN: linker for activation of T-cells family member 1 [K07362]
  ITK (100459632): tyrosine-protein kinase ITK/TSK [K07363; EC 2.7.10.2]
  TEC (100457311): tyrosine-protein kinase Tec [K07364; EC 2.7.10.2]
  NCK1 (100171550): SH2/SH3 adapter protein NCK1 [K07365]
  GRAP2 (100431748): GRB2-related adapter protein 2 isoform X1 [K07366]
  CARD11 (100461490): caspase recruitment domain-containing protein 11 [K07367]
  BCL10 (100446273): B-cell lymphoma/leukemia 10 isoform X1 [K07368]
  MALT1 (100452420): mucosa-associated lymphoid tissue lymphoma translocation protein 1 [K07369; EC 3.4.22.-]
  KRAS (100462513): GTPase KRas isoform X1 [K07827]
  NRAS (100174317): GTPase NRas [K07828]
  112128523: T-cell receptor beta chain V region [K10785]
  PPP2R3B (100450088): serine/threonine-protein phosphatase 2A regulatory subunit B'' subunit beta isoform X1 [K11583]
  PPP2R3A (100453295): serine/threonine-protein phosphatase 2A regulatory subunit B'' subunit alpha isoform X1 [K11583]
  PPP2R3C (100458345): serine/threonine-protein phosphatase 2A regulatory subunit B'' subunit gamma isoform X1 [K11583]
  129053148: serine/threonine-protein phosphatase 2A regulatory subunit B'' [K11583]
  PPP2R5C (100173941): serine/threonine-protein phosphatase 2A 56 kDa regulatory subunit gamma isoform [K11584]
  PPP2R5D (100433271): serine/threonine-protein phosphatase 2A 56 kDa regulatory subunit delta isoform isoform X2 [K11584]
  PPP2R5B (100439998): serine/threonine-protein phosphatase 2A 56 kDa regulatory subunit beta isoform isoform X1 [K11584]
  PPP2R5A (100448353): serine/threonine-protein phosphatase 2A 56 kDa regulatory subunit alpha isoform isoform X1 [K11584]
  PPP2R5E (100457751): serine/threonine-protein phosphatase 2A 56 kDa regulatory subunit epsilon isoform isoform X1 [K11584]
  103890173: serine/threonine-protein phosphatase 2A regulatory subunit B' [K11584]
  DLG1 (100444925): disks large homolog 1 isoform X1 [K12076]
  NFATC2 (100450332): nuclear factor of activated T-cells, cytoplasmic 2 isoform X1 [K17332]
  NFATC3 (100458008): nuclear factor of activated T-cells, cytoplasmic 3 isoform X3 [K17333]
  PRKCQ (100443896): protein kinase C theta type isoform X1 [K18052; EC 2.7.11.13]
  NCK2 (100452789): cytoplasmic protein NCK2 isoform X1 [K19862]
  CBLB (100452289): E3 ubiquitin-protein ligase CBL-B isoform X1 [K22517; EC 2.3.2.27]
